Purine salvage in Caldithrix abyssi DSM 13497 LF13

Genome GCF_001886815.1 (Other_Bacteria); 3 of 5 orthologous groups present.

- XapA, Purine nucleoside phosphorylase (COG0005; EC 2.4.2.1): Cabys_RS00660 (WP_006927442.1, 272 aa), Cabys_RS07545 (WP_006929687.1, 276 aa)
  (1) a purine D-ribonucleoside + phosphate = a purine nucleobase + alpha-D-ribose 1-phosphate. (2) a purine 2'-deoxy-D-ribonucleoside + phosphate = a purine nucleobase + 2-deoxy-alpha-D-ribose 1-phosphate
- Apt, Adenine/guanine phosphoribosyltransferases (COG0503; EC 2.4.2.7): Cabys_RS11240 (WP_006930573.1, 175 aa)
  AMP + diphosphate = 5-phospho-alpha-D-ribose 1-diphosphate + adenine
- HptA, Hypoxanthine-guanine phosphoribosyltransferase (COG0634; EC 2.4.2.8): Cabys_RS17415 (WP_006928072.1, 183 aa)
  IMP + diphosphate = hypoxanthine + 5-phospho-alpha-D-ribose 1-diphosphate
Not found in this genome: DeoD (COG0813), Hpt1 (COG2236)
